Organism: Petunia axillaris
Source: MapMan bin assignment (PLAZA 5.0)

Genes assigned to this bin (2):
- Peaxi162Scf00057g00140
- Peaxi162Scf00119g01215

MapMan bin: Protein translocation > chloroplast > inner envelope TIC translocation system > redox regulon complex > component Tic32
Identifier: 23.1.3.5.1
Parent bin: Protein translocation > chloroplast > inner envelope TIC translocation system > redox regulon complex
